A KEGG organism pathway
Organism: Mycoplasma tullyi (Prokaryotes > Bacteria > Mycoplasmatota > Mycoplasma)
Projected from a reference pathway through KEGG orthologs, so not all of it need apply to this organism.

Reactions
  L-Aspartate => L-Asparagine. ATP + L-Aspartate + Ammonia <=> AMP + Diphosphate + L-Asparagine (R00483, EC 6.3.1.1). Catalysed by aspartate--ammonia ligase: H3143_03050.
  Glycine <=> L-Serine. 5,10-Methylenetetrahydrofolate + Glycine + H2O <=> Tetrahydrofolate + L-Serine (R00945, EC 2.1.2.1). Catalysed by glycine hydroxymethyltransferase: H3143_01345.

Name of this pathway: Cyanoamino acid metabolism - Mycoplasma tullyi
KEGG pathway mtuy00460
Class: Metabolism > Metabolism of other amino acids
